One subsystem of EMBL GEMs Aureimonas jatrophae L7 484 KACC 16230 DSM 25025, a genome-scale metabolic model of Aureimonas jatrophae L7 484 KACC 16230 DSM 25025: 16 reactions and 14 genes.
The model file names no subsystems; reactions are grouped by the subsystem or pathway that their identifiers have in BiGG, VMH, KEGG or MetaCyc, so a group may be only a fragment of its pathway.

reaction | equation | compartment | EC | gene rule | PMID
Homoserine O trans acetylase | Acetyl-CoA + L-Homoserine <-> Coenzyme A + O Acetyl L homoserine | cytosol | 2.3.1.31 | WP_090673475.1 and WP_090673478.1 | -
Metb1 | L-Cysteine + O Acetyl L homoserine -> Acetate + L-Cystathionine + H+ | cytosol | 2.5.1.48 | WP_090668771.1 | -
Cystathionine b-lyase | L-Cystathionine + H2O -> L-Homocysteine + Ammonium + Pyruvate | cytosol | 4.4.1.8 | WP_090674680.1 | -
Adenosylhomocysteinase | S-Adenosyl-L-homocysteine + H2O <-> Adenosine + L-Homocysteine | cytosol | 3.3.1.1 | WP_090673881.1 | -
Methionine synthase | 5-Methyltetrahydrofolate + L-Homocysteine -> H+ + L-Methionine + 5,6,7,8-Tetrahydrofolate | cytosol | 2.1.1.13 | WP_090670040.1 | -
Methionine adenosyltransferase | ATP + H2O + L-Methionine -> S-Adenosyl-L-methionine + Phosphate + Diphosphate | cytosol | 2.5.1.6 | WP_090673789.1 | -
Cytosine 5 methyltransferase | S-Adenosyl-L-methionine + Cytosine <-> S-Adenosyl-L-homocysteine + H+ + 5-Methylcytosine | cytosol | 2.1.1.37 | WP_090676537.1 | -
Methionine oxidation (spontaneous) | Hydrogen peroxide + L-Methionine -> H2O + L-Methionine Sulfoxide | cytosol | - | none (spontaneous) | -
L-methionine-S-oxide reductase | L-Methionine Sulfoxide + Reduced thioredoxin -> H2O + L-Methionine + Oxidized thioredoxin | cytosol | 1.8.4.14 | WP_090668791.1 or WP_090670427.1 or WP_090670430.1 or (WP_090668791.1 and WP_090673898.1) or (WP_090668791.1 and WP_090674926.1) | -
Methionine oxidation 2 (spontaneous) | Hydrogen peroxide + L-Methionine -> H2O + L-methionine-R-sulfoxide | cytosol | - | none (spontaneous) | -
L-methionine-R-sulfoxide reductase | L-methionine-R-sulfoxide + Reduced thioredoxin -> H2O + L-Methionine + Oxidized thioredoxin | cytosol | 1.8.4.14 | WP_090670430.1 or WP_090673862.1 or (WP_090673862.1 and WP_090673898.1) or (WP_090673862.1 and WP_090674926.1) | -
METS | 5-Methyltetrahydrofolate + L-Homocysteine -> L-Methionine + 5,6,7,8-Tetrahydrofolate | cytosol | 2.1.1.13 | WP_090670040.1 | -
Homoserine O-succinyltransferase | L-Homoserine + Succinyl-CoA -> Coenzyme A + O-Succinyl-L-homoserine | cytosol | 2.3.1.46 | - | -
O-succinylhomoserine lyase (L-cysteine) | L-Cysteine + O-Succinyl-L-homoserine -> L-Cystathionine + H+ + Succinate | cytosol | 2.5.1.48 | WP_090668771.1 | -
O-succinylhomoserine lyase (H2S) | Hydrogen sulfide + O-Succinyl-L-homoserine -> H+ + L-Homocysteine + Succinate | cytosol | 2.5.1.48 | WP_090668771.1 | -
O succinylhomoserine lyase  elimination   reversible | H2O + O-Succinyl-L-homoserine -> 2-Oxobutanoate + H+ + Ammonium + Succinate | cytosol | 4.2.99.9 | WP_090668771.1 | -

Genes: WP_090673881.1, WP_090674680.1, WP_090676537.1, WP_090673475.1, WP_090673478.1, WP_090673789.1, WP_090668771.1, WP_090670040.1, WP_090668791.1, WP_090670427.1, WP_090670430.1, WP_090673898.1, WP_090674926.1, WP_090673862.1

Subsystem: Methionine Metabolism